# Cell wall organisation > pectin > xylogalacturonan > biosynthesis > xylogalacturonan xylosyltransferase

Organism: Cucumis sativus
Source: MapMan bin assignment (MapMan store resource 536)

Genes assigned to this bin (5):
csav3_1g027900 csav3_2g003200 csav3_2g032200 csav3_5g039600 csav3_6g040280

Identifier: 21.3.4.1.1
Parent bin: Cell wall organisation > pectin > xylogalacturonan > biosynthesis
